Eremothecium_sinecaudum (Yeast-Species-GEMs, models): Exchange and demand reactions
Organism: Eremothecium sinecaudum
247 reactions.

Boundary reactions, extracellular, leaves the system: (1->3)-beta-D-glucan; (R)-carnitine; (R)-lactate; (R)-mevalonate; (R)-pantothenate; (R,R)-2,3-butanediol; (S)-3-methyl-2-oxopentanoate; (S)-lactate; (S)-malate; 1-(sn-glycero-3-phospho)-1D-myo-inositol; 1-acylglycerophosphocholine; 2'-deoxyadenosine; 2'-deoxyguanosine; 2'-deoxyinosine; 2'-deoxyuridine; 2-isopropylmalate; 2-methylbutanal; 2-methylbutanol; 2-methylbutyl acetate; 2-oxoglutarate; 2-phenylethanol; 3-methylbutanal; 4-aminobenzoate; 5-aminolevulinate; 5-formyltetrahydrofolic acid; 7,8-diaminononanoate; 8-amino-7-oxononanoate; 9H-xanthine; acetaldehyde; acetate; adenine; adenosine 3',5'-bismonophosphate; adenosine; allantoate; allantoin; trehalose; alpha-D-glucosamine 6-phosphate; biotin; carbon dioxide; choline; citrate; cytidine; cytosine; D-arabinose; D-fructose; D-galactose; D-galacturonate; D-glucitol; D-mannose; D-ribose; D-xylose; decanoate; deoxycytidine; dTTP; episterol; ergosterol; ethanol; ethanolamine; ethyl acetate; fecosterol; FMN; folate; formate; fumarate; gamma-aminobutyrate; glutathione disulfide; glutathione; glycerol; L-glycine; glycolaldehyde; glyoxylate; guanine; guanosine; hexadecanal; hypoxanthine; indol-3-ylacetaldehyde; inosine; isoamyl acetate; isoamylol; isobutanol; isobutyl acetate; isobutyraldehyde; L-alanine; L-arabinitol; L-arabinose; L-arginine; L-asparagine; L-aspartate; L-cysteine; L-glucitol; L-glutamate; L-glutamine; L-histidine; L-homoserine; L-isoleucine; L-leucine; L-lysine; L-methionine; L-phenylalanine; L-proline; L-serine; L-sorbose; L-threonine; L-tryptophan; L-tyrosine; L-valine; lanosterol; laurate; maltose; myo-inositol; N,N'-diformyldityrosine; nicotinate; NMN; octanoate; ornithine; oxaloacetate; palmitate; palmitoleate; pectin; phenethyl acetate; phenylacetaldehyde; putrescine; pyridoxine; pyruvate; riboflavin; S-adenosyl-L-methionine; S-methyl-L-methionine; sn-glycero-3-phosphocholine; spermidine; spermine; stearate; succinate; sucrose; sulphite; taurine; TDP; thiamine; TMP; thymidine; tryptophol; uracil; urea; uridine; xanthosine; xylitol; zymosterol; 14-demethyllanosterol; ergosta-5,7,22,24(28)-tetraen-3beta-ol; butyrate; hexanoate.

Boundary reactions, extracellular, leaves the system: oleate; myristate; raffinose; melibiose; cysteamine; methanol; Ala-Gly; 3-oxalomalate(3-); 6-O-alpha-D-glucopyranosyl-D-fructofuranose; 5-dehydro-D-gluconate; D-tagatose; turanose; D-glucose 6-phosphate; alpha-maltotriose; D-glucose 1-phosphate; methyl alpha-D-glucopyranoside; D-Glucosamine; glycerone; Ala-Gln; Ala-Leu; Gly-Gln; Ala-His; Gly-Asn; Ala-Glu; Gly-Met; Ala-Asp; Gly-Glu; Ala-Thr; Met-Ala; L-citrulline; 2-aminobutanoate; choline phosphate; glycerol 1-phosphate; 2-phospho-D-glyceric acid; GMP; 3-phospho-serine; O-phosphonatooxy-D-serine(2-); diphosphate; triphosphate; phosphoenolpyruvate; N(omega)-phospho-L-arginine; carbamoyl phosphate; O-phosphoethanolamine; cysteamine S-phosphate; guanosine 2'-monophosphate; glycerol 2-phosphate(2-); 3'-GMP; 2-phosphoglycolate; 6-phospho-D-gluconate; D-mannose 6-phosphate; 2',3'-cyclic GMP; O(4)-phospho-L-tyrosine; O-phospho-L-threonine; 3-phosphonato-D-glycerate(3-); adenosine 2'-phosphate; 3'-AMP; 2',3'-cyclic AMP; D-mannose 1-phosphate; AMP; N(alpha)-acetyl-L-methionine; L-Methionine S-oxide; 3-sulfino-L-alanine; N-acetyl-L-cysteine; L-cysteate; 2-hydroxyethane-1-sulfonate; acetoacetate; N-acetyl-L-glutamate; UMP; CMP; thymidine 5'-monophosphate; thymidine 3'-monophosphate; cytidine 2'-phosphate; uridine 2'-phosphate; 3'-UMP; 2',3'-cyclic CMP; 2',3'-cyclic UMP.

Boundary reactions, extracellular, both ways: ammonium; D-glucose; H+; iron(2+); oxygen; phosphate; potassium; sodium; sulphate; H2O; chloride; Cu2(+); Mn(2+); Zn(2+); Mg(2+); Ca(2+).

Boundary reactions, extracellular, closed by default: bicarbonate.

Boundary reactions, cytoplasm, leaves the system: biomass.

Boundary reactions, cytoplasm, closed by default: lipid backbone; lipid chain.

Boundary reactions, cytoplasm, enters the system: cofactor.